EMBL GEMs Zhouia amylolytica CGMCC 1 6114: Glycerophospholipid metabolism
Organism: Zhouia amylolytica CGMCC 1 6114
52 reactions and 8 genes.
The model file names no subsystems; reactions are grouped by the subsystem or pathway that their identifiers have in BiGG, VMH, KEGG or MetaCyc, so a group may be only a fragment of its pathway.

1. 2-acyl-glycerophospho-ethanolamine acyltransferase (n-C14:1) (2AGPEAT141)
   2-Acyl-sn-glycero-3-phosphoethanolamine (n-C14:1) + ATP + Tetradecenoate (n-C14:1) → AMP + Phosphatidylethanolamine (ditetradec-7-enoyl, n-C14:1) + Diphosphate  (cytosol)

2. Lysophospholipase L2 (2-acylglycerophosphoethanolamine, n-C14:0) (LPLIPAL2E140)
   2-Acyl-sn-glycero-3-phosphoethanolamine (n-C14:0) + H2O → Sn-Glycero-3-phosphoethanolamine + H+ + Tetradecanoate (n-C14:0)  (cytosol)

3. Glycerophosphodiester phosphodiesterase (Glycerophosphoethanolamine) (GPDDA2), EC 3.1.4.46
   Sn-Glycero-3-phosphoethanolamine + H2O → Ethanolamine + Glycerol 3-phosphate + H+  (cytosol)
   Genes: WP_074976244.1

4. Glycerol-3-phosphate acyltransferase (C12:0) (G3PAT120), EC 2.3.1.15
   Dodecanoyl-ACP (n-C12:0ACP) + Glycerol 3-phosphate → 1-dodecanoyl-sn-glycerol 3-phosphate + Acyl carrier protein  (cytosol)

5. 1-tetradecanoyl-sn-glycerol 3-phosphate O-acyltransferase (n-C12:0) (AGPAT120), EC 2.3.1.51
   1-dodecanoyl-sn-glycerol 3-phosphate + Dodecanoyl-ACP (n-C12:0ACP) → Acyl carrier protein + 1,2-didodecanoyl-sn-glycerol 3-phosphate  (cytosol)
   Genes: WP_038268379.1

6. CDP-diacylglycerol synthetase (n-C12:0) (DASYN120), EC 2.7.7.41
   CTP + H+ + 1,2-didodecanoyl-sn-glycerol 3-phosphate → CDP-1,2-didodecanoylglycerol + Diphosphate  (cytosol)
   Genes: WP_074976778.1

7. Phosphatidylserine syntase (n-C12:0) (PSSA120), EC 2.7.8.8
   CDP-1,2-didodecanoylglycerol + L-Serine → CMP + H+ + Phosphatidylserine (didodecanoyl, n-C12:0)  (cytosol)

8. Phosphatidylserine decarboxylase (n-C12:0) (PSD120), EC 4.1.1.65
   H+ + Phosphatidylserine (didodecanoyl, n-C12:0) → CO2 + Phosphatidylethanolamine (didodecanoyl, n-C12:0)  (cytosol)
   Genes: WP_038261108.1

9. Glycerol-3-phosphate acyltransferase (C14:0) (G3PAT140), EC 2.3.1.15
   Glycerol 3-phosphate + Myristoyl-ACP (n-C14:0ACP) → 1-tetradecanoyl-sn-glycerol 3-phosphate + Acyl carrier protein  (cytosol)

10. 1-tetradecanoyl-sn-glycerol 3-phosphate O-acyltransferase (n-C14:0) (AGPAT140), EC 2.3.1.51
   1-tetradecanoyl-sn-glycerol 3-phosphate + Myristoyl-ACP (n-C14:0ACP) → Acyl carrier protein + 1,2-ditetradecanoyl-sn-glycerol 3-phosphate  (cytosol)
   Genes: WP_038268379.1

11. CDP-diacylglycerol synthetase (n-C14:0) (DASYN140), EC 2.7.7.41
   CTP + H+ + 1,2-ditetradecanoyl-sn-glycerol 3-phosphate → CDP-1,2-ditetradecanoylglycerol + Diphosphate  (cytosol)
   Genes: WP_074976778.1

12. Phosphatidylserine syntase (n-C14:0) (PSSA140)
   CDP-1,2-ditetradecanoylglycerol + L-Serine → CMP + H+ + Phosphatidylserine (ditetradecanoyl, n-C14:0)  (cytosol)

13. Phosphatidylserine decarboxylase (n-C14:0) (PSD140)
   H+ + Phosphatidylserine (ditetradecanoyl, n-C14:0) → CO2 + Phosphatidylethanolamine (ditetradecanoyl, n-C14:0)  (cytosol)
   Genes: WP_038261108.1

14. Glycerol-3-phosphate acyltransferase (C16:0) (G3PAT160), EC 2.3.1.15
   Glycerol 3-phosphate + Palmitoyl-ACP (n-C16:0ACP) → 1-hexadecanoyl-sn-glycerol 3-phosphate + Acyl carrier protein  (cytosol)

15. 1-hexadecanoyl-sn-glycerol 3-phosphate O-acyltransferase (n-C16:0) (AGPAT160), EC 2.3.1.51
   1-hexadecanoyl-sn-glycerol 3-phosphate + Palmitoyl-ACP (n-C16:0ACP) → Acyl carrier protein + 1,2-dihexadecanoyl-sn-glycerol 3-phosphate  (cytosol)
   Genes: WP_038268379.1 or WP_038268564.1

16. CDP-diacylglycerol synthetase (n-C16:0) (DASYN160), EC 2.7.7.41
   CTP + H+ + 1,2-dihexadecanoyl-sn-glycerol 3-phosphate → CDP-1,2-dihexadecanoylglycerol + Diphosphate  (cytosol)
   Genes: WP_074976778.1

17. Phosphatidylserine syntase (n-C16:0) (PSSA160), EC 2.7.8.8
   CDP-1,2-dihexadecanoylglycerol + L-Serine → CMP + H+ + Phosphatidylserine (dihexadecanoyl, n-C16:0)  (cytosol)

18. Phosphatidylserine decarboxylase (n-C16:0) (PSD160), EC 4.1.1.65
   H+ + Phosphatidylserine (dihexadecanoyl, n-C16:0) → CO2 + Phosphatidylethanolamine (dihexadecanoyl, n-C16:0)  (cytosol)
   Genes: WP_038261108.1

19. Glycerol-3-phosphate acyltransferase (C16:1) (G3PAT161), EC 2.3.1.15
   Glycerol 3-phosphate + Cis-hexadec-9-enoyl-[acyl-carrier protein] (n-C16:1) → 1-hexadec-9-enoyl-sn-glycerol 3-phosphate + Acyl carrier protein  (cytosol)

20. 1-hexadec-7-enoyl-sn-glycerol 3-phosphate O-acyltransferase (n-C16:1) (AGPAT161), EC 2.3.1.51
   1-hexadec-9-enoyl-sn-glycerol 3-phosphate + Cis-hexadec-9-enoyl-[acyl-carrier protein] (n-C16:1) → Acyl carrier protein + 1,2-dihexadec-9-enoyl-sn-glycerol 3-phosphate  (cytosol)
   Genes: WP_038268379.1

21. CDP-diacylglycerol synthetase (n-C16:1) (DASYN161), EC 2.7.7.41
   CTP + H+ + 1,2-dihexadec-9-enoyl-sn-glycerol 3-phosphate → CDP-1,2-dihexadec-9-enoylglycerol + Diphosphate  (cytosol)
   Genes: WP_074976778.1

22. Phosphatidylglycerol synthase (n-C16:1) (PGSA161), EC 2.7.8.5
   CDP-1,2-dihexadec-9-enoylglycerol + Glycerol 3-phosphate → CMP + H+ + Phosphatidylglycerophosphate (dihexadec-9-enoyl, n-C16:1)  (cytosol)

23. Glycerol-3-phosphate acyltransferase (C18:0) (G3PAT180), EC 2.3.1.15
   Glycerol 3-phosphate + Octadecanoyl-ACP (n-C18:0ACP) → 1-octadecanoyl-sn-glycerol 3-phosphate + Acyl carrier protein  (cytosol)

24. 1-octadecanoyl-sn-glycerol 3-phosphate O-acyltransferase (n-C18:0) (AGPAT180), EC 2.3.1.51
   1-octadecanoyl-sn-glycerol 3-phosphate + Octadecanoyl-ACP (n-C18:0ACP) → Acyl carrier protein + 1,2-dioctadecanoyl-sn-glycerol 3-phosphate  (cytosol)
   Genes: WP_038268379.1

25. CDP-diacylglycerol synthetase (n-C18:0) (DASYN180), EC 2.7.7.41
   CTP + H+ + 1,2-dioctadecanoyl-sn-glycerol 3-phosphate → CDP-1,2-dioctadecanoylglycerol + Diphosphate  (cytosol)
   Genes: WP_074976778.1

26. Phosphatidylserine syntase (n-C18:0) (PSSA180), EC 2.7.8.8
   CDP-1,2-dioctadecanoylglycerol + L-Serine → CMP + H+ + Phosphatidylserine (dioctadecanoyl, n-C18:0)  (cytosol)

27. Phosphatidylserine decarboxylase (n-C18:0) (PSD180), EC 4.1.1.65
   H+ + Phosphatidylserine (dioctadecanoyl, n-C18:0) → CO2 + Phosphatidylethanolamine (dioctadecanoyl, n-C18:0)  (cytosol)
   Genes: WP_038261108.1

28. Glycerol-3-phosphate acyltransferase (C18:1) (G3PAT181), EC 2.3.1.15
   Glycerol 3-phosphate + Cis-octadec-11-enoyl-[acyl-carrier protein] (n-C18:1) → 1-octadec-11-enoyl-sn-glycerol 3-phosphate + Acyl carrier protein  (cytosol)

29. 1-octadec-7-enoyl-sn-glycerol 3-phosphate O-acyltransferase (n-C18:1) (AGPAT181), EC 2.3.1.51
   1-octadec-11-enoyl-sn-glycerol 3-phosphate + Cis-octadec-11-enoyl-[acyl-carrier protein] (n-C18:1) → Acyl carrier protein + 1,2-dioctadec-11-enoyl-sn-glycerol 3-phosphate  (cytosol)
   Genes: WP_038268379.1

30. CDP-diacylglycerol synthetase (n-C18:1) (DASYN181), EC 2.7.7.41
   CTP + H+ + 1,2-dioctadec-11-enoyl-sn-glycerol 3-phosphate → CDP-1,2-dioctadec-11-enoylglycerol + Diphosphate  (cytosol)
   Genes: WP_074976778.1

31. Phosphatidylserine syntase (n-C18:1) (PSSA181), EC 2.7.8.8
   CDP-1,2-dioctadec-11-enoylglycerol + L-Serine → CMP + H+ + Phosphatidylserine (dioctadec-11-enoyl, n-C18:1)  (cytosol)

32. Phosphatidylserine decarboxylase (n-C18:1) (PSD181), EC 4.1.1.65
   H+ + Phosphatidylserine (dioctadec-11-enoyl, n-C18:1) → CO2 + Phosphatidylethanolamine (dioctadec-11-enoyl, n-C18:1)  (cytosol)
   Genes: WP_038261108.1

33. Glycerol-3-phosphate dehydrogenase (NAD) (G3PD1), EC 1.1.1.94
   Glycerol 3-phosphate + NAD+ ⇌ Dihydroxyacetone phosphate + H+ + NADH  (cytosol)
   Genes: WP_074976340.1 or WP_074976702.1

34. Lysophospholipase L2 (2-acylglycerophosphoethanolamine, n-C16:0) (LPLIPAL2E160), EC 3.1.1.5
   2-Acyl-sn-glycero-3-phosphoethanolamine (n-C16:0) + H2O → Sn-Glycero-3-phosphoethanolamine + H+ + Hexadecanoate (n-C16:0)  (cytosol)
   Genes: WP_074977215.1

35. 2-acyl-glycerophospho-glycerol acyltransferase (n-C16:0) (2AGPGAT160)
   2-Acyl-sn-glycero-3-phosphoglycerol (n-C16:0) + ATP + Hexadecanoate (n-C16:0) → AMP + Phosphatidylglycerol (dihexadecanoyl, n-C16:0) + Diphosphate  (cytosol)

36. Lysophospholipase L2 (2-acylglycerophosphoethanolamine, n-C18:0) (LPLIPAL2E180), EC 3.1.1.5
   2-Acyl-sn-glycero-3-phosphoethanolamine (n-C18:0) + H2O → Sn-Glycero-3-phosphoethanolamine + H+ + Octadecanoate (n-C18:0)  (cytosol)
   Genes: WP_074977215.1

37. 2-acyl-glycerophospho-glycerol acyltransferase (n-C18:0) (2AGPGAT180)
   2-Acyl-sn-glycero-3-phosphoglycerol (n-C18:0) + ATP + Octadecanoate (n-C18:0) → AMP + Phosphatidylglycerol (dioctadecanoyl, n-C18:0) + Diphosphate  (cytosol)

38. Lysophospholipase L2 (2-acylglycerophosphoethanolamine, n-C18:1) (LPLIPAL2E181)
   2-Acyl-sn-glycero-3-phosphoethanolamine (n-C18:1) + H2O → Sn-Glycero-3-phosphoethanolamine + H+ + Octadecenoate (n-C18:1)  (cytosol)

39. Lysophospholipase L2 (2-acylglycerophosphoglycerol, n-C16:1) (LPLIPAL2G161)
   2-Acyl-sn-glycero-3-phosphoglycerol (n-C16:1) + H2O → Glycerophosphoglycerol + H+ + Hexadecenoate (n-C16:1)  (cytosol)

40. Glycerophosphodiester phosphodiesterase (Glycerophosphoglycerol) (GPDDA4), EC 3.1.4.46
   Glycerophosphoglycerol + H2O → Glycerol + Glycerol 3-phosphate + H+  (cytosol)
   Genes: WP_074976244.1

41. 2-acyl-glycerophospho-glycerol acyltransferase (n-C16:1) (2AGPGAT161)
   2-Acyl-sn-glycero-3-phosphoglycerol (n-C16:1) + ATP + Hexadecenoate (n-C16:1) → AMP + Phosphatidylglycerol (dihexadec-9-enoyl, n-C16:1) + Diphosphate  (cytosol)

42. Phosphatidylglycerol phosphate phosphatase (periplasm, n-C16:1) (PGPP161pp), EC 3.1.3.27
   H2O + Phosphatidylglycerophosphate (dihexadec-9-enoyl, n-C16:1) → Phosphatidylglycerol (dihexadec-9-enoyl, n-C16:1) + Phosphate  (periplasm)

43. Phospholipase A1 (phosphatidylglycerol, n-C16:1) (periplasm) (PLIPA1G161pp)
   H2O + Phosphatidylglycerol (dihexadec-9-enoyl, n-C16:1) → 2-Acyl-sn-glycero-3-phosphoglycerol (n-C16:1) + H+ + Hexadecenoate (n-C16:1)  (periplasm)

44. Phospholipase A1 (phosphatidylethanolamine, n-C14:0) (periplasm) (PLIPA1E140pp)
   H2O + Phosphatidylethanolamine (ditetradecanoyl, n-C14:0) → 2-Acyl-sn-glycero-3-phosphoethanolamine (n-C14:0) + H+ + Tetradecanoate (n-C14:0)  (periplasm)

45. Phospholipase A1 (phosphatidylethanolamine, n-C14:1) (periplasm) (PLIPA1E141pp)
   H2O + Phosphatidylethanolamine (ditetradec-7-enoyl, n-C14:1) → 2-Acyl-sn-glycero-3-phosphoethanolamine (n-C14:1) + H+ + Tetradecenoate (n-C14:1)  (periplasm)

46. Phospholipase A1 (phosphatidylethanolamine, n-C16:0) (periplasm) (PLIPA1E160pp), EC 3.1.1.32
   H2O + Phosphatidylethanolamine (dihexadecanoyl, n-C16:0) → 2-Acyl-sn-glycero-3-phosphoethanolamine (n-C16:0) + H+ + Hexadecanoate (n-C16:0)  (periplasm)

47. Phospholipase A1 (phosphatidylethanolamine, n-C18:0) (periplasm) (PLIPA1E180pp), EC 3.1.1.32
   H2O + Phosphatidylethanolamine (dioctadecanoyl, n-C18:0) → 2-Acyl-sn-glycero-3-phosphoethanolamine (n-C18:0) + H+ + Octadecanoate (n-C18:0)  (periplasm)

48. Phospholipase A1 (phosphatidylethanolamine, n-C18:1) (periplasm) (PLIPA1E181pp)
   H2O + Phosphatidylethanolamine (dioctadec-11-enoyl, n-C18:1) → 2-Acyl-sn-glycero-3-phosphoethanolamine (n-C18:1) + H+ + Octadecenoate (n-C18:1)  (periplasm)

49. Phospholipase A1 (phosphatidylglycerol, n-C16:0) (periplasm) (PLIPA1G160pp)
   H2O + Phosphatidylglycerol (dihexadecanoyl, n-C16:0) → 2-Acyl-sn-glycero-3-phosphoglycerol (n-C16:0) + H+ + Hexadecanoate (n-C16:0)  (periplasm)

50. Phospholipase A1 (phosphatidylglycerol, n-C18:0) (periplasm) (PLIPA1G180pp)
   H2O + Phosphatidylglycerol (dioctadecanoyl, n-C18:0) → 2-Acyl-sn-glycero-3-phosphoglycerol (n-C18:0) + H+ + Octadecanoate (n-C18:0)  (periplasm)

51. Phospholipase A2 (phosphatidylethanolamine, n-C12:0) (periplasm) (PLIPA2E120pp)
   H2O + Phosphatidylethanolamine (didodecanoyl, n-C12:0) → 1-Acyl-sn-glycero-3-phosphoethanolamine (n-C12:0) + Dodecanoate (n-C12:0) + H+  (periplasm)

52. Lysophospholipase L1 (2-acylglycerophosphoethanolamine, n-C12:0) (periplasm) (LPLIPAL1E120pp)
   1-Acyl-sn-glycero-3-phosphoethanolamine (n-C12:0) + H2O → Dodecanoate (n-C12:0) + Sn-Glycero-3-phosphoethanolamine + H+  (periplasm)